Organism: Providencia alcalifaciens DSM 30120. Proteins placed by automatic annotation (unreviewed entries).

Member: glycine hydroxymethyltransferase (EC 2.1.2.1). Genes: glyA (PROVALCAL_01703, B6XEC4)
  (6R)-5,10-methylene-5,6,7,8-tetrahydrofolate + glycine + H2O = (6S)-5,6,7,8-tetrahydrofolate + L-serine [RHEA:15481]
Member: methylenetetrahydrofolate reductase (NADH) (EC 1.5.1.54); methylenetetrahydrofolate reductase [NAD(P)H] (EC 1.5.1.20). Genes: metF (PROVALCAL_03589, B6XJN1)
  (6S)-5-methyl-5,6,7,8-tetrahydrofolate + NAD(+) = (6R)-5,10-methylene-5,6,7,8-tetrahydrofolate + NADH + H(+) [RHEA:19821]
Member: methylenetetrahydrofolate dehydrogenase (NADP(+)) (EC 1.5.1.5); methenyltetrahydrofolate cyclohydrolase (EC 3.5.4.9). Genes: folD (PROVALCAL_03766, B6XK57)
  (6R)-5,10-methylene-5,6,7,8-tetrahydrofolate + NADP(+) = (6R)-5,10-methenyltetrahydrofolate + NADPH [RHEA:22812]
  (6R)-5,10-methenyltetrahydrofolate + H2O = (6R)-10-formyltetrahydrofolate + H(+) [RHEA:23700]

Pathway: tetrahydrofolate interconversion (one-carbon metabolism) in Providencia alcalifaciens DSM 30120.
